L-methionine biosynthesis via salvage pathway in Mycobacterium senuense

Class: Amino-acid biosynthesis. Proteins placed by automatic annotation (unreviewed entries).

Sub-pathway: S-methyl-5-thio-alpha-D-ribose 1-phosphate from S-methyl-5'-thioadenosine (phosphorylase route)
Step 1 of 1: S-methyl-5'-thioadenosine phosphorylase (EC 2.4.2.28). Genes: mtnP (MSEN_38360, A0A7I9XRY7)
  S-methyl-5'-thioadenosine + phosphate = 5-(methylsulfanyl)-alpha-D-ribose 1-phosphate + adenine [RHEA:11852]
